Organism: Aquamicrobium aerolatum DSM 21857. Proteins placed by automatic annotation (unreviewed entries).

Sub-pathway: IMP from 5-formamido-1-(5-phospho-D-ribosyl)imidazole-4-carboxamide
Step 1 of 1: IMP cyclohydrolase (EC 3.5.4.10); phosphoribosylaminoimidazolecarboxamide formyltransferase (EC 2.1.2.3). Genes: purH (SAMN03080618_02493, A0A1I3PYC0)
  IMP + H2O = 5-formamido-1-(5-phospho-D-ribosyl)imidazole-4-carboxamide [RHEA:18445]
  (6R)-10-formyltetrahydrofolate + 5-amino-1-(5-phospho-beta-D-ribosyl)imidazole-4-carboxamide = 5-formamido-1-(5-phospho-D-ribosyl)imidazole-4-carboxamide + (6S)-5,6,7,8-tetrahydrofolate [RHEA:22192]

Sub-pathway: N(1)-(5-phospho-D-ribosyl)glycinamide from 5-phospho-alpha-D-ribose 1-diphosphate
Step 1 of 2: amidophosphoribosyltransferase (EC 2.4.2.14). Genes: purF (SAMN03080618_01972, A0A1I3N6Q4)
  5-phospho-beta-D-ribosylamine + L-glutamate + diphosphate = 5-phospho-alpha-D-ribose 1-diphosphate + L-glutamine + H2O [RHEA:14905]
Step 2 of 2: phosphoribosylamine--glycine ligase (EC 6.3.4.13). Genes: purD (SAMN03080618_00261, A0A1I3HME4)
  5-phospho-beta-D-ribosylamine + glycine + ATP = N(1)-(5-phospho-beta-D-ribosyl)glycinamide + ADP + phosphate + H(+) [RHEA:17453]

Sub-pathway: N(2)-formyl-N(1)-(5-phospho-D-ribosyl)glycinamide from N(1)-(5-phospho-D-ribosyl)glycinamide (10-formyl THF route)
Step 1 of 1: phosphoribosylglycinamide formyltransferase 1 (EC 2.1.2.2). Genes: purN (SAMN03080618_02020, A0A1I3NAH9)
  N(1)-(5-phospho-beta-D-ribosyl)glycinamide + (6R)-10-formyltetrahydrofolate = N(2)-formyl-N(1)-(5-phospho-beta-D-ribosyl)glycinamide + (6S)-5,6,7,8-tetrahydrofolate + H(+) [RHEA:15053]

Sub-pathway: 5-amino-1-(5-phospho-D-ribosyl)imidazole from N(2)-formyl-N(1)-(5-phospho-D-ribosyl)glycinamide
Step 1 of 2: phosphoribosylformylglycinamidine synthase (EC 6.3.5.3). Genes: purS (SAMN03080618_01323, A0A1I3L065), purL (SAMN03080618_01326, A0A1I3L095)
  N(2)-formyl-N(1)-(5-phospho-beta-D-ribosyl)glycinamide + L-glutamine + ATP + H2O = 2-formamido-N(1)-(5-O-phospho-beta-D-ribosyl)acetamidine + L-glutamate + ADP + phosphate + H(+) [RHEA:17129]
Step 1 of 2: phosphoribosylformylglycinamidine synthase (EC 6.3.5.3); glutaminase (EC 3.5.1.2). Genes: purQ (SAMN03080618_01324, A0A1I3L139)
  N(2)-formyl-N(1)-(5-phospho-beta-D-ribosyl)glycinamide + L-glutamine + ATP + H2O = 2-formamido-N(1)-(5-O-phospho-beta-D-ribosyl)acetamidine + L-glutamate + ADP + phosphate + H(+) [RHEA:17129]
  L-glutamine + H2O = L-glutamate + NH4(+) [RHEA:15889]
Step 2 of 2: phosphoribosylformylglycinamidine cyclo-ligase (EC 6.3.3.1). Genes: purM (SAMN03080618_02021, A0A1I3NB17)
  2-formamido-N(1)-(5-O-phospho-beta-D-ribosyl)acetamidine + ATP = 5-amino-1-(5-phospho-beta-D-ribosyl)imidazole + ADP + phosphate + H(+) [RHEA:23032]

Sub-pathway: 5-amino-1-(5-phospho-D-ribosyl)imidazole-4-carboxylate from 5-amino-1-(5-phospho-D-ribosyl)imidazole (N5-CAIR route)
Step 1 of 2: 5-(carboxyamino)imidazole ribonucleotide synthase (EC 6.3.4.18). Genes: purK (SAMN03080618_00835, A0A1I3J8G0)
  5-amino-1-(5-phospho-beta-D-ribosyl)imidazole + hydrogencarbonate + ATP = 5-carboxyamino-1-(5-phospho-D-ribosyl)imidazole + ADP + phosphate + 2 H(+) [RHEA:19317]
Step 2 of 2: 5-(carboxyamino)imidazole ribonucleotide mutase (EC 5.4.99.18). Genes: purE (SAMN03080618_00834, A0A1I3J852)
  5-carboxyamino-1-(5-phospho-D-ribosyl)imidazole + H(+) = 5-amino-1-(5-phospho-D-ribosyl)imidazole-4-carboxylate [RHEA:13193]

Sub-pathway: 5-amino-1-(5-phospho-D-ribosyl)imidazole-4-carboxamide from 5-amino-1-(5-phospho-D-ribosyl)imidazole-4-carboxylate
Step 1 of 2: phosphoribosylaminoimidazolesuccinocarboxamide synthase (EC 6.3.2.6). Genes: purC (SAMN03080618_01322, A0A1I3L042)
  5-amino-1-(5-phospho-D-ribosyl)imidazole-4-carboxylate + L-aspartate + ATP = (2S)-2-[5-amino-1-(5-phospho-beta-D-ribosyl)imidazole-4-carboxamido]succinate + ADP + phosphate + 2 H(+) [RHEA:22628]
Step 2 of 2: adenylosuccinate lyase (EC 4.3.2.2). Genes: SAMN03080618_01317 (A0A1I3KZR1)
  (2S)-2-[5-amino-1-(5-phospho-beta-D-ribosyl)imidazole-4-carboxamido]succinate = 5-amino-1-(5-phospho-beta-D-ribosyl)imidazole-4-carboxamide + fumarate [RHEA:23920]
  N(6)-(1,2-dicarboxyethyl)-AMP = fumarate + AMP [RHEA:16853]

Sub-pathway: formate from 10-formyl-5,6,7,8-tetrahydrofolate
Step 1 of 1: formyltetrahydrofolate deformylase (EC 3.5.1.10). Genes: purU (SAMN03080618_03196, A0A1I3RYY6)
  (6R)-10-formyltetrahydrofolate + H2O = (6S)-5,6,7,8-tetrahydrofolate + formate + H(+) [RHEA:19833]

Pathway: IMP biosynthesis via de novo pathway (purine metabolism) in Aquamicrobium aerolatum DSM 21857.
